[NiFe] hydrogenase maturation in Phytohabitans houttuyneae

Class: Protein modification. Proteins placed by automatic annotation (unreviewed entries).

Member. Genes: Phou_058660 (A0A6V8KI60)
  C-terminal L-cysteinyl-[HypE protein] + carbamoyl phosphate + ATP + H2O = C-terminal S-carboxamide-L-cysteinyl-[HypE protein] + AMP + phosphate + diphosphate + H(+) [RHEA:55636]
